Reactions with no subsystem in Streptococcus gordonii str Challis substr CH1
Subsystem of AGORA2 Streptococcus gordonii str Challis substr CH1, a genome-scale metabolic model of Streptococcus gordonii str Challis substr CH1, version 2.01. It holds 4 reactions and 18 genes.

1. ATP synthase (four protons for one ATP) (ATPS4), EC 3.6.3.14
   ADP [cytosol] + 4 proton [extracellular space] + hydrogenphosphate [cytosol] -> ATP [cytosol] + Water [cytosol] + 3 proton [cytosol]
   Genes: (467705.8.peg.130 and 467705.8.peg.131 and 467705.8.peg.132 and 467705.8.peg.133 and 467705.8.peg.134 and 467705.8.peg.136 and 467705.8.peg.137 and 467705.8.peg.138) or (467705.8.peg.1497 and 467705.8.peg.1498 and 467705.8.peg.1499 and 467705.8.peg.1500 and 467705.8.peg.1501 and 467705.8.peg.1502 and 467705.8.peg.1503 and 467705.8.peg.1504)
   MetaNetX MNXR81785

2. Fe2 NAD oxidoreductase (FE2DH)
   2 Fe2+ + proton + Nicotinamide adenine dinucleotide <-> 2 Fe3+ + Nicotinamide adenine dinucleotide - reduced  (cytosol)
   Genes: g.1638.peg.1113
   MetaNetX MNXR7459

3. biomass134
   0.0079397 10-Formyltetrahydrofolate + 0.0079397 2-Demethylmenaquinone 8 + 0.0079397 5-Methyltetrahydrofolate + 0.0079397 acyl carrier protein + 0.0018061 Peptidoglycan polymer (n subunits) + 0.0079397 Adenosylcobalamin + 0.0018061 Anteisoheptadecanoyllipoteichoic acid (n=24), linked, unsubstituted + 0.0018061 Anteisoheptadecanoyllipoteichoic acid (n=24), linked, N-acetyl-D-glucosamine + 0.0018061 Anteisoheptadecanoyllipoteichoic acid (n=24), linked, D-alanine substituted + 0.0018061 Anteisoheptadecanoyllipoteichoic acid (n=24), linked, glucose substituted + 0.26756 L-alanine + 0.0079397 S-Adenosyl-L-methionine + 0.1934 L-arginine + 0.14833 L-asparagine + 0.14833 L-aspartate + 41.2914 ATP + 0.0079397 calcium(2+) + 0.0079397 Chloride + 0.0085871 cardiolipin (tetraoctadecanoyl, n-C18:0) + 0.0085871 cardiolipin (14-methyl-hexadecanoyl, anteiso-C17) + 0.0085871 cardiolipin (15-methyl-hexadecanoyl, iso-C17) + 0.0079397 Coenzyme A + 0.0079397 Co2+ + 0.026124 CTP + 0.0079397 Cu2+ + 0.056954 L-cysteine + 0.015989 dATP + 0.010887 dCTP + 0.010887 dGTP + DNA replication + 0.015989 dTTP + 0.0079397 Flavin adenine dinucleotide oxidized + 0.0079397 Fe2+ + 0.0079397 Fe3+ + 0.26101 L-glutamine + 0.26101 L-glutamate + 0.40933 Glycine + 0.0018061 glycerol teichoic acid (n=45), linked, unsubstituted + 0.0018061 glycerol teichoic acid (n=45), linked, D-ala substituted + 0.0018061 glycerol teichoic acid (n=45), linked, glucose substituted + 0.0079397 Reduced glutathione + 0.042403 GTP + 41.257 proton + 0.081948 L-histidine + 0.0018061 Isoheptadecanoyllipoteichoic acid (n=24), linked, unsubstituted + 0.0018061 Isoheptadecanoyllipoteichoic acid (n=24), linked, N-acetyl-D-glucosamine + 0.0018061 Isoheptadecanoyllipoteichoic acid (n=24), linked, D-alanine substituted + 0.0018061 Isoheptadecanoyllipoteichoic acid (n=24), linked, glucose substituted + 0.27043 L-isoleucine + 0.0079397 potassium + 0.34746 L-leucine + 0.3237 L-lysine + 0.1135 L-methionine + 0.0079397 magnesium + 0.0079397 Mn2+ + 0.0079397 Menaquinone 8 + 0.0079397 Nicotinamide adenine dinucleotide + 0.0079397 Nicotinamide adenine dinucleotide phosphate + 0.0085871 phosphatidylethanolamine (dioctadecanoyl, n-C18:0) + 0.0085871 Phosphatidylethanolamine (14-methyl-hexadecanoyl, anteiso-C17) + 0.0085871 Phosphatidylethanolamine (15-methyl-hexadecanoyl, iso-C17) + 0.0085871 Phosphatidylglycerol (dioctadecanoyl, n-C18:0) + 0.0085871 Phosphatidylglycerol (14-methyl-hexadecanoyl, anteiso-C17) + 0.0085871 Phosphatidylglycerol (15-methyl-hexadecanoyl, iso-C17) + 0.17619 L-phenylalanine + 0.0079397 Protoheme + 0.16103 L-proline + Protein biosynthesis + 0.0079397 Putrescine + 0.0079397 Pyridoxal 5-phosphate + 0.0079397 Ubiquinone-8 + 0.0079397 Riboflavin + RNA transcription + 0.21675 L-serine + 0.0079397 Siroheme + 0.0079397 sulfate + 0.0079397 Spermidine + 0.0018061 Stearoyllipoteichoic acid (n=24), linked, unsubstituted + 0.0018061 Stearoyllipoteichoic acid (n=24), linked, N-acetyl-D-glucosamine + 0.0018061 Stearoyllipoteichoic acid (n=24), linked, D-alanine substituted + 0.0018061 Stearoyllipoteichoic acid (n=24), linked, glucose substituted + 0.0018061 minor teichoic acid (acetylgalactosamine glucose phosphate, n=30) + 0.0079397 5,6,7,8-Tetrahydrofolate + 0.0079397 Thiamine diphosphate + 0.18684 L-threonine + 0.054496 L-tryptophan + 0.11104 L-tyrosine + 0.0018061 Undecaprenyl diphosphate + 0.028225 UTP + 0.30772 L-valine + 0.0079397 Zinc -> 0.0072242 Peptidoglycan polymer (n-1 subunits) + 41.257 ADP + 0.0079397 apoprotein + Produced biomass + 0.0079397 Cobinamide + 0.0079397 5,6-Dimethylbenzimidazole + 45.354 Water + 41.2491 hydrogenphosphate + 0.1849 Diphosphate  (cytosol)

4. flavin reductase (NAD) (FLVRx), EC 1.5.1.36, 1.5.1.41
   proton + Nicotinamide adenine dinucleotide - reduced + Riboflavin -> Nicotinamide adenine dinucleotide + Reduced riboflavin  (cytosol)
   Genes: g.1638.peg.1960
   MetaNetX MNXR82867

Genes: 467705.8.peg.130, 467705.8.peg.131, 467705.8.peg.132, 467705.8.peg.133, 467705.8.peg.134, 467705.8.peg.136, 467705.8.peg.137, 467705.8.peg.138, 467705.8.peg.1497, 467705.8.peg.1498, 467705.8.peg.1499, 467705.8.peg.1500, 467705.8.peg.1501, 467705.8.peg.1502, 467705.8.peg.1503, 467705.8.peg.1504, g.1638.peg.1113, g.1638.peg.1960